Organism: Oryza sativa ssp. japonica
Source: MapMan bin assignment (PLAZA 5.0)

Genes assigned to this bin (2):
- LOC4325375 (ketol-acid reductoisomerase, chloroplastic-like)
- LOC4339677 (ketol-acid reductoisomerase, chloroplastic-like)

MapMan bin: Amino acid metabolism > biosynthesis > pyruvate family > pyruvate-derived amino acids > ketol-acid reductoisomerase
Identifier: 4.1.3.2.2
Parent bin: Amino acid metabolism > biosynthesis > pyruvate family > pyruvate-derived amino acids
